MapMan bin: Vesicle trafficking > multi-pathway trafficking regulation > clathrin coated vesicle (CCV) machinery > AP-1 trans-Golgi network cargo adaptor complex > medium subunit mu (AP1M)
Species: Spirodela polyrhiza
Database: MapMan bin assignment (MapMan store resource 545)
Identifier: 22.5.1.2.3
Parent bin: Vesicle trafficking > multi-pathway trafficking regulation > clathrin coated vesicle (CCV) machinery > AP-1 trans-Golgi network cargo adaptor complex

Genes assigned to this bin (2):
- spipo14g0033300
- spipo19g0012200
